AMP biosynthesis via salvage pathway in Komagataeibacter diospyri

Class: Purine metabolism. Proteins placed by automatic annotation (unreviewed entries).

Sub-pathway: AMP from ADP
Step 1 of 1: adenylate kinase (EC 2.7.4.3). Genes: adk (MSKU9_1465, A0A4P5NT36)
  AMP + ATP = 2 ADP [RHEA:12973]

Sub-pathway: AMP from adenine
Step 1 of 1: adenine phosphoribosyltransferase (EC 2.4.2.7). Genes: apt (MSKU9_2386, A0A4P5NX77)
  AMP + diphosphate = 5-phospho-alpha-D-ribose 1-diphosphate + adenine [RHEA:16609]
